LPS lipid A biosynthesis in Pseudidiomarina tainanensis

Class: Bacterial outer membrane biogenesis. Proteins placed by automatic annotation (unreviewed entries).

Member: UDP-N-acetylglucosamine diphosphorylase (EC 2.7.7.23); glucosamine-1-phosphate N-acetyltransferase (EC 2.3.1.157). Genes: glmU (SAMN04488070_2017, A0A1I6HPR9), glmU (DET45_105156, A0A317Q9U6)
  N-acetyl-alpha-D-glucosamine 1-phosphate + UTP + H(+) = UDP-N-acetyl-alpha-D-glucosamine + diphosphate [RHEA:13509]
  alpha-D-glucosamine 1-phosphate + acetyl-CoA = N-acetyl-alpha-D-glucosamine 1-phosphate + CoA + H(+) [RHEA:13725]
Member: UDP-3-O-(3-hydroxymyristoyl)glucosamine N-acyltransferase (EC 2.3.1.191). Genes: lpxD (SAMN04488070_0668, A0A1I6GGE4), lpxD (DET45_10316, A0A317QC21)
  a UDP-3-O-[(3R)-3-hydroxyacyl]-alpha-D-glucosamine + a (3R)-hydroxyacyl-[ACP] = a UDP-2-N,3-O-bis[(3R)-3-hydroxyacyl]-alpha-D-glucosamine + holo-[ACP] + H(+) [RHEA:53836]
Member: lipid-A-disaccharide synthase (EC 2.4.1.182). Genes: lpxB (SAMN04488070_0665, A0A1I6GG93), lpxB (DET45_10313, A0A317QAP1)
  a lipid X + a UDP-2-N,3-O-bis[(3R)-3-hydroxyacyl]-alpha-D-glucosamine = a lipid A disaccharide + UDP + H(+) [RHEA:67828]
